A KEGG organism pathway
Organism: Phaseolus vulgaris (common bean) (Eukaryotes > Plants > Eudicots > Pea family)
Derived from the reference map by orthology, which does not show that the pathway is active here.

## Reaction sequence 1
1. beta-D-Glucose 6-phosphate => D-Glucono-1,5-lactone 6-phosphate. beta-D-Glucose 6-phosphate + NADP+ <=> D-Glucono-1,5-lactone 6-phosphate + NADPH + H+ (R02736, EC 1.1.1.363, 1.1.1.49). Catalysed by glucose-6-phosphate 1-dehydrogenase: G6PD4 (137814891), 137819316, 137826952, 137827086, 137837142. Alternatively: beta-D-Glucose 6-phosphate + NAD+ <=> D-Glucono-1,5-lactone 6-phosphate + NADH + H+ (R10907, EC 1.1.1.363). Catalysed by glucose-6-phosphate 1-dehydrogenase: G6PD4, 137819316, 137826952, 137827086, 137837142.
2. D-Glucono-1,5-lactone 6-phosphate => 6-Phospho-D-gluconate. D-Glucono-1,5-lactone 6-phosphate + H2O <=> 6-Phospho-D-gluconate (R02035, EC 3.1.1.31). Catalysed by 6-phosphogluconolactonase: PGL1 (137806358), 137820200, 137820201, 137821386.
3. 6-Phospho-D-gluconate => D-Ribulose 5-phosphate. 6-Phospho-D-gluconate + NADP+ <=> D-Ribulose 5-phosphate + CO2 + NADPH + H+ (R01528, EC 1.1.1.44). Catalysed by 6-phosphogluconate dehydrogenase: 137812706, 137824470, 137837061. Alternatively: 6-Phospho-D-gluconate + NAD+ <=> D-Ribulose 5-phosphate + CO2 + NADH + H+ (R10221, EC 1.1.1.343). Catalysed by 6-phosphogluconate dehydrogenase: 137812706, 137824470, 137837061.
4. D-Ribulose 5-phosphate <=> D-Xylulose 5-phosphate (R01529, EC 5.1.3.1). Catalysed by ribulose-phosphate 3-epimerase: RPE (137807755), 137813708.
5. From the product of step 3: D-Ribulose 5-phosphate <=> D-Ribose 5-phosphate. D-Ribose 5-phosphate <=> D-Ribulose 5-phosphate (R01056, EC 5.3.1.6). Catalysed by ribose 5-phosphate isomerase A: 137812092, 137827728, EMB3119 (137831780), 137831979.
6. D-Ribose 5-phosphate + D-Xylulose 5-phosphate <=> Sedoheptulose 7-phosphate + D-Glyceraldehyde 3-phosphate. Sedoheptulose 7-phosphate + D-Glyceraldehyde 3-phosphate <=> D-Ribose 5-phosphate + D-Xylulose 5-phosphate (R01641, EC 2.2.1.1). Catalysed by transketolase: 137806330, 137828047.
7. Sedoheptulose 7-phosphate + D-Glyceraldehyde 3-phosphate <=> D-Erythrose 4-phosphate + D-Fructose 6-phosphate (R08575, EC 2.2.1.2). Catalysed by transaldolase: 137808045, 137812559, TRA2 (137826529).
8. D-Erythrose 4-phosphate + D-Xylulose 5-phosphate <=> D-Fructose 6-phosphate + D-Glyceraldehyde 3-phosphate. D-Fructose 6-phosphate + D-Glyceraldehyde 3-phosphate <=> D-Erythrose 4-phosphate + D-Xylulose 5-phosphate (R01067, EC 2.2.1.1). Catalysed by transketolase: 137806330, 137828047.
9. D-Fructose 6-phosphate <=> alpha-D-Glucose 6-phosphate. alpha-D-Glucose 6-phosphate <=> D-Fructose 6-phosphate (R13199, EC 5.3.1.9). Catalysed by glucose-6-phosphate isomerase: 137820509, 137820685, 137823582, 137836848.
10. alpha-D-Glucose 6-phosphate <=> beta-D-Glucose 6-phosphate (R02739, EC 5.3.1.9). Catalysed by glucose-6-phosphate isomerase: 137820509, 137820685, 137823582, 137836848.

## Further reactions
- D-Fructose 6-phosphate => D-Fructose 1,6-bisphosphate. ATP + D-Fructose 6-phosphate <=> ADP + D-Fructose 1,6-bisphosphate (R00756, EC 2.7.1.11). Catalysed by 6-phosphofructokinase 1: PFK2 (137806812), 137808722, PFK5 (137811333), 137812812, 137818180, 137822966, 137828459, 137835907, 137838161.
- D-Fructose 1,6-bisphosphate <=> D-Glyceraldehyde 3-phosphate. D-Fructose 1,6-bisphosphate <=> Glycerone phosphate + D-Glyceraldehyde 3-phosphate (R01068, EC 4.1.2.13). Catalysed by fructose-bisphosphate aldolase, class I: 137811059, 137823927, 137827126, PDE345 (137828567), 137830285.
- D-Ribose 5-phosphate <=> 5-Phospho-alpha-D-ribose 1-diphosphate. ATP + D-Ribose 5-phosphate <=> AMP + 5-Phospho-alpha-D-ribose 1-diphosphate (R01049, EC 2.7.6.1). Catalysed by ribose-phosphate pyrophosphokinase: 137808160, 137818948.
- D-Glyceraldehyde 3-phosphate => 3-Phospho-D-glycerate. D-Glyceraldehyde 3-phosphate + NADP+ + H2O <=> 3-Phospho-D-glycerate + NADPH + H+ (R01058, EC 1.2.1.9). Catalysed by glyceraldehyde-3-phosphate dehydrogenase (NADP+): ALDH11A3 (137807463), 137816739.
- D-Fructose 6-phosphate <=> D-Fructose 1,6-bisphosphate. Diphosphate + D-Fructose 6-phosphate <=> Orthophosphate + D-Fructose 1,6-bisphosphate (R00764, EC 2.7.1.90). Catalysed by diphosphate-dependent phosphofructokinase: 137806093, 137806737, 137832192.
- D-Fructose 1,6-bisphosphate => D-Fructose 6-phosphate. D-Fructose 1,6-bisphosphate + H2O <=> D-Fructose 6-phosphate + Orthophosphate (R00762, EC 3.1.3.11). Catalysed by fructose-1,6-bisphosphatase I: 137811892, HCEF1 (137826129), FBP (137827790), 137837355, 137837750.
- alpha-D-Glucose 6-phosphate <=> beta-D-Fructose 6-phosphate (R02740, EC 5.3.1.9). Catalysed by glucose-6-phosphate isomerase: 137820509, 137820685, 137823582, 137836848.
- D-Gluconic acid => 6-Phospho-D-gluconate. ATP + D-Gluconic acid <=> ADP + 6-Phospho-D-gluconate (R01737, EC 2.7.1.12). Catalysed by gluconokinase: 137806485, 137806489.
- D-Ribose <=> D-Ribose 5-phosphate. ATP + D-Ribose <=> ADP + D-Ribose 5-phosphate (R01051, EC 2.7.1.15). Catalysed by ribokinase: 137835173.
- alpha-D-Ribose 1-phosphate <=> D-Ribose 5-phosphate (R01057, EC 5.4.2.2). Catalysed by phosphoglucomutase: 137812928, PGM (137828500).
- Deoxyribose <=> 2-Deoxy-D-ribose 5-phosphate. 2-Deoxy-D-ribose 5-phosphate + ADP <=> Deoxyribose + ATP (R02750, EC 2.7.1.15). Catalysed by ribokinase: 137835173.

## Compounds on the reference map, across all species
Pyruvate; D-Glucose; D-Fructose 6-phosphate; D-Ribose 5-phosphate; D-Glyceraldehyde 3-phosphate; 5-Phospho-alpha-D-ribose 1-diphosphate; D-Ribose; 3-Phospho-D-glycerate; D-Glucono-1,5-lactone; D-Ribulose 5-phosphate; 2-Dehydro-3-deoxy-D-gluconate; beta-D-Glucose; D-Xylulose 5-phosphate; D-Gluconic acid; D-Glycerate; D-Erythrose 4-phosphate; 6-Phospho-D-gluconate; D-Fructose 1,6-bisphosphate; D-Glyceraldehyde; alpha-D-Ribose 1-phosphate; 2-Phospho-D-glycerate; alpha-D-Glucose 6-phosphate; 2-Deoxy-D-ribose 1-phosphate; 2-Deoxy-D-ribose 5-phosphate; D-Ribose 1,5-bisphosphate; beta-D-Glucose 6-phosphate; D-Ribulose 1,5-bisphosphate; 6-Phospho-2-dehydro-D-gluconate; D-Glucono-1,5-lactone 6-phosphate; Deoxyribose; Sedoheptulose; 2-Amino-2-deoxy-D-gluconate; 2-Dehydro-3-deoxy-6-phospho-D-gluconate; Sedoheptulose 7-phosphate; D-arabino-Hex-3-ulose 6-phosphate; 2-Keto-D-gluconic acid; D-Glucosaminate-6-phosphate

This pathway is Pentose phosphate pathway - Phaseolus vulgaris (common bean).
KEGG pathway pvu00030
Class: Metabolism > Carbohydrate metabolism

The pentose phosphate pathway is a process of glucose turnover that produces NADPH as reducing equivalents and pentoses as essential parts of nucleotides. There are two different phases in the pathway. One is irreversible oxidative phase in which glucose-6P is converted to ribulose-5P by oxidative decarboxylation, and NADPH is generated. The other is reversible non-oxidative phase in which phosphorylated sugars are interconverted to generate xylulose-5P, ribulose-5P, and ribose-5P. Phosphoribosyl pyrophosphate (PRPP) formed from ribose-5P is an activated compound used in the biosynthesis of histidine and purine/pyrimidine nucleotides. This pathway map also shows the Entner-Doudoroff pathway where 6-P-gluconate is dehydrated and then cleaved into pyruvate and glyceraldehyde-3P.

## Modules complete in this genome
- Pentose phosphate pathway (Pentose phosphate cycle) (M00004)
- PRPP biosynthesis, ribose-5P => PRPP (M00005)
- Pentose phosphate pathway, oxidative phase, glucose-6P => ribulose-5P (M00006)
- Pentose phosphate pathway, non-oxidative phase, fructose-6P => ribose-5P (M00007)

## Related pathways
- Glycolysis / Gluconeogenesis; Pentose and glucuronate interconversions; Galactose metabolism; Purine metabolism; Pyrimidine metabolism; Histidine metabolism; Glyoxylate and dicarboxylate metabolism; Vitamin B6 metabolism
